Organism: Physcomitrella patens
Source: PlantRegMap
Method: promoter scan with the factor's binding motif, no further support

Genes with the motif in their promoter (490):
Pp3c10_10130, Pp3c10_11420, Pp3c10_11720, Pp3c10_12300, Pp3c10_13900, Pp3c10_14440, Pp3c10_17120, Pp3c10_17710, Pp3c10_17770, Pp3c10_20481, Pp3c10_20682, Pp3c10_2091, Pp3c10_22920, Pp3c10_2480, Pp3c10_6350, Pp3c10_6460, Pp3c10_7620, Pp3c10_7670, Pp3c10_8010, Pp3c11_11560, Pp3c11_120, Pp3c11_13930, Pp3c11_14230, Pp3c11_15470, Pp3c11_16180,
Pp3c11_16249, Pp3c11_17080, Pp3c11_18000, Pp3c11_184, Pp3c11_21590, Pp3c11_22300, Pp3c11_22850, Pp3c11_23660, Pp3c11_2470, Pp3c11_25170, Pp3c11_4160, Pp3c11_4190, Pp3c11_5840, Pp3c11_8491, Pp3c11_9640, Pp3c12_10520, Pp3c12_12930, Pp3c12_14480, Pp3c12_1490, Pp3c12_16120, Pp3c12_18560, Pp3c12_21180, Pp3c12_22990, Pp3c12_23870, Pp3c12_2650,
Pp3c12_3470, Pp3c12_4400, Pp3c12_7680, Pp3c13_1130, Pp3c13_15030, Pp3c13_2300, Pp3c13_24050, Pp3c13_24320, Pp3c13_2490, Pp3c13_2810, Pp3c13_2890, Pp3c13_3360, Pp3c13_3860, Pp3c13_6110, Pp3c13_6150, Pp3c13_8290, Pp3c13_9790, Pp3c14_11170, Pp3c14_11350, Pp3c14_14050, Pp3c14_14170, Pp3c14_14300, Pp3c14_14310, Pp3c14_14730, Pp3c14_14750,
Pp3c14_15500, Pp3c14_17100, Pp3c14_1800, Pp3c14_18920, Pp3c14_20020, Pp3c14_22710, Pp3c14_22850, Pp3c14_25989, Pp3c14_2660, Pp3c14_26902, Pp3c14_3110, Pp3c14_3970, Pp3c14_4240, Pp3c14_4243, Pp3c14_4648, Pp3c14_7940, Pp3c14_9849, Pp3c15_11790, Pp3c15_12040, Pp3c15_13210, Pp3c15_15980, Pp3c15_16660, Pp3c15_16890, Pp3c15_17270, Pp3c15_20020,
Pp3c15_22510, Pp3c15_25860, Pp3c15_25890, Pp3c15_25990, Pp3c15_4480, Pp3c15_5520, Pp3c15_6240, Pp3c15_910, Pp3c16_10270, Pp3c16_1350, Pp3c16_14087, Pp3c16_14590, Pp3c16_14640, Pp3c16_14660, Pp3c16_14730, Pp3c16_15210, Pp3c16_15270, Pp3c16_17710, Pp3c16_17720, Pp3c16_19180, Pp3c16_19681, Pp3c16_20920, Pp3c16_20923, Pp3c16_20939, Pp3c16_23530,
Pp3c16_24410, Pp3c16_24900, Pp3c16_26080, Pp3c16_3000, Pp3c16_3300, Pp3c16_3430, Pp3c16_4550, Pp3c16_6360, Pp3c16_7050, Pp3c16_7220, Pp3c16_730, Pp3c16_80, Pp3c16_890, Pp3c16_8940, Pp3c16_9280, Pp3c17_11220, Pp3c17_11374, Pp3c17_12970, Pp3c17_16210, Pp3c17_16790, Pp3c17_17580, Pp3c17_18930, Pp3c17_18940, Pp3c17_2120, Pp3c17_2590,
Pp3c17_480, Pp3c17_5600, Pp3c17_6410, Pp3c18_11670, Pp3c18_1530, Pp3c18_16660, Pp3c18_18660, Pp3c18_21680, Pp3c18_21950, Pp3c18_3460, Pp3c18_4620, Pp3c18_4930, Pp3c18_6070, Pp3c18_6580, Pp3c18_7150, Pp3c18_8320, Pp3c19_1020, Pp3c19_10500, Pp3c19_10510, Pp3c19_12090, Pp3c19_130, Pp3c19_13839, Pp3c19_14690, Pp3c19_16340, Pp3c19_17280,
Pp3c19_17290, Pp3c19_20890, Pp3c19_4840, Pp3c19_5340, Pp3c19_5460, Pp3c19_5500, Pp3c19_70, Pp3c1_12960, Pp3c1_14810, Pp3c1_16650, Pp3c1_18490, Pp3c1_19660, Pp3c1_20190, Pp3c1_20859, Pp3c1_22600, Pp3c1_23380, Pp3c1_24295, Pp3c1_2520, Pp3c1_27760, Pp3c1_28430, Pp3c1_33250, Pp3c1_3400, Pp3c1_34301, Pp3c1_35370, Pp3c1_37999,
Pp3c1_39760, Pp3c1_41080, Pp3c1_8890, Pp3c20_10290, Pp3c20_11600, Pp3c20_12130, Pp3c20_12300, Pp3c20_1261, Pp3c20_1510, Pp3c20_16241, Pp3c20_16641, Pp3c20_17800, Pp3c20_18650, Pp3c20_19731, Pp3c20_19980, Pp3c20_22880, Pp3c20_23947, Pp3c20_2530, Pp3c20_2650, Pp3c20_4020, Pp3c20_5390, Pp3c20_710, Pp3c20_7960, Pp3c20_9210, Pp3c20_980,
Pp3c21_14710, Pp3c21_15450, Pp3c21_15520, Pp3c21_15529, Pp3c21_16160, Pp3c21_16305, Pp3c21_18220, Pp3c21_19490, Pp3c21_21000, Pp3c21_21199, Pp3c21_7570, Pp3c21_7640, Pp3c21_8090, Pp3c21_8105, Pp3c22_10800, Pp3c22_11920, Pp3c22_13220, Pp3c22_13400, Pp3c22_14880, Pp3c22_15420, Pp3c22_20100, Pp3c22_20660, Pp3c22_4960, Pp3c22_6150, Pp3c22_7520,
Pp3c22_8040, Pp3c23_1090, Pp3c23_11160, Pp3c23_11690, Pp3c23_15090, Pp3c23_15820, Pp3c23_18680, Pp3c23_270, Pp3c23_6310, Pp3c23_6470, Pp3c23_9300, Pp3c24_12180, Pp3c24_13430, Pp3c24_14851, Pp3c24_1550, Pp3c24_16569, Pp3c24_16920, Pp3c24_17740, Pp3c24_19480, Pp3c24_2050, Pp3c24_2595, Pp3c24_6630, Pp3c24_6880, Pp3c24_9360, Pp3c25_14480,
Pp3c25_14820, Pp3c25_1490, Pp3c25_4480, Pp3c25_510, Pp3c25_5330, Pp3c25_5560, Pp3c25_660, Pp3c25_8080, Pp3c26_1600, Pp3c26_1920, Pp3c26_6960, Pp3c26_8190, Pp3c26_900, Pp3c27_2390, Pp3c27_3160, Pp3c27_3270, Pp3c27_3810, Pp3c27_4970, Pp3c27_5290, Pp3c27_5830, Pp3c27_7540, Pp3c27_8690, Pp3c27_8695, Pp3c2_10040, Pp3c2_12150,
Pp3c2_16540, Pp3c2_17820, Pp3c2_19280, Pp3c2_19990, Pp3c2_20989, Pp3c2_21840, Pp3c2_22641, Pp3c2_24180, Pp3c2_25070, Pp3c2_25130, Pp3c2_25820, Pp3c2_25840, Pp3c2_26110, Pp3c2_2760, Pp3c2_29579, Pp3c2_30500, Pp3c2_31100, Pp3c2_32090, Pp3c2_32550, Pp3c2_32630, Pp3c2_33610, Pp3c2_4080, Pp3c2_5420, Pp3c2_5440, Pp3c2_5910,
Pp3c2_6570, Pp3c2_70, Pp3c2_9460, Pp3c3_10260, Pp3c3_10810, Pp3c3_11220, Pp3c3_11238, Pp3c3_12730, Pp3c3_13280, Pp3c3_14160, Pp3c3_14840, Pp3c3_16770, Pp3c3_17970, Pp3c3_18020, Pp3c3_19940, Pp3c3_21910, Pp3c3_22790, Pp3c3_22930, Pp3c3_23360, Pp3c3_25110, Pp3c3_30730, Pp3c3_3130, Pp3c3_35469, Pp3c3_36530, Pp3c3_4360,
Pp3c3_450, Pp3c3_5990, Pp3c3_620, Pp3c3_6420, Pp3c3_6480, Pp3c3_7820, Pp3c3_9120, Pp3c4_10810, Pp3c4_13400, Pp3c4_14749, Pp3c4_15980, Pp3c4_16520, Pp3c4_16760, Pp3c4_17230, Pp3c4_17850, Pp3c4_17856, Pp3c4_18000, Pp3c4_20055, Pp3c4_22330, Pp3c4_24410, Pp3c4_24414, Pp3c4_2590, Pp3c4_27370, Pp3c4_27530, Pp3c4_27720,
Pp3c4_32420, Pp3c4_7970, Pp3c4_8, Pp3c5_11150, Pp3c5_11190, Pp3c5_11560, Pp3c5_12300, Pp3c5_12720, Pp3c5_13930, Pp3c5_14110, Pp3c5_15050, Pp3c5_16910, Pp3c5_19420, Pp3c5_19718, Pp3c5_2360, Pp3c5_24720, Pp3c5_26840, Pp3c5_28149, Pp3c5_28520, Pp3c5_29140, Pp3c5_3820, Pp3c5_3920, Pp3c5_6370, Pp3c5_8450, Pp3c6_10360,
Pp3c6_13250, Pp3c6_14910, Pp3c6_15090, Pp3c6_16590, Pp3c6_17540, Pp3c6_1820, Pp3c6_20770, Pp3c6_20771, Pp3c6_21020, Pp3c6_22440, Pp3c6_23090, Pp3c6_23500, Pp3c6_24370, Pp3c6_26200, Pp3c6_26500, Pp3c6_29690, Pp3c6_30010, Pp3c6_3830, Pp3c6_5885, Pp3c6_7560, Pp3c6_8260, Pp3c6_8370, Pp3c6_9720, Pp3c6_9781, Pp3c7_17910,
Pp3c7_17990, Pp3c7_21000, Pp3c7_21240, Pp3c7_22020, Pp3c7_22840, Pp3c7_23840, Pp3c7_25430, Pp3c7_26310, Pp3c7_26560, Pp3c7_27120, Pp3c7_3980, Pp3c7_4040, Pp3c7_4620, Pp3c7_7040, Pp3c7_7121, Pp3c7_7490, Pp3c7_8840, Pp3c7_9177, Pp3c8_1150, Pp3c8_13700, Pp3c8_13820, Pp3c8_16530, Pp3c8_19110, Pp3c8_2030, Pp3c8_2160,
Pp3c8_22969, Pp3c8_23980, Pp3c8_25420, Pp3c8_6680, Pp3c8_8020, Pp3c8_9970, Pp3c9_11160, Pp3c9_12170, Pp3c9_12713, Pp3c9_13820, Pp3c9_17830, Pp3c9_17900, Pp3c9_18290, Pp3c9_1860, Pp3c9_19449, Pp3c9_22440, Pp3c9_23290, Pp3c9_24710, Pp3c9_26020, Pp3c9_26060, Pp3c9_26190, Pp3c9_4011, Pp3c9_5880, Pp3c9_5910, Pp3c9_6720,
Pp3s124_70, Pp3s142_3, Pp3s228_13, Pp3s32_230, Pp3s34_210, Pp3s34_220, Pp3s464_10, Pp3s46_170, Pp3s46_180, Pp3s46_430, Pp3s51_180, Pp3s51_240, Pp3s51_90, Pp3s67_170, psbH

Regulon: Pp3c26_5090 targets
